(R)-mevalonate biosynthesis in Basidiobolus meristosporus CBS 931.73

Class: Metabolic intermediate biosynthesis. Proteins placed by automatic annotation (unreviewed entries).

Sub-pathway: (R)-mevalonate from acetyl-CoA
Step 3 of 3: hydroxymethylglutaryl-CoA reductase (NADPH) (EC 1.1.1.34). Genes: K493DRAFT_310283 (A0A1Y1ZAK4)
  (R)-mevalonate + 2 NADP(+) + CoA = (3S)-3-hydroxy-3-methylglutaryl-CoA + 2 NADPH + 2 H(+) [RHEA:15989]
